Organism: Cannabis sativa. Proteins placed by automatic annotation (unreviewed entries).

Sub-pathway: 4-methyl-5-(2-phosphoethyl)-thiazole from 5-(2-hydroxyethyl)-4-methylthiazole
Step 1 of 1: hydroxyethylthiazole kinase (EC 2.7.1.50). Genes: G4B88_012665 (A0A7J6EAB8), G4B88_026757 (A0A7J6FBU9), evm.TU.07.192 (A0A803Q4A4), LOC115724133 (A0AB40E5Q3)
  5-(2-hydroxyethyl)-4-methylthiazole + ATP = 4-methyl-5-(2-phosphooxyethyl)-thiazole + ADP + H(+) [RHEA:24212]

Sub-pathway: thiamine diphosphate from thiamine
Step 1 of 1: thiamine diphosphokinase (EC 2.7.6.2). Genes: G4B88_010770 (A0A7J6F7R1), LOC115696655 (A0A803NQL9)
  thiamine + ATP = thiamine diphosphate + AMP + H(+) [RHEA:11576]

Sub-pathway: thiamine phosphate from 4-amino-2-methyl-5-diphosphomethylpyrimidine and 4-methyl-5-(2-phosphoethyl)-thiazole
Step 1 of 1: thiamine phosphate synthase (EC 2.5.1.3); hydroxymethylpyrimidine kinase (EC 2.7.1.49). Genes: G4B88_029224 (A0A7J6E1L4)
  2-[(2R,5Z)-2-carboxy-4-methylthiazol-5(2H)-ylidene]ethyl phosphate + 4-amino-2-methyl-5-(diphosphooxymethyl)pyrimidine + 2 H(+) = thiamine phosphate + CO2 + diphosphate [RHEA:47844]
  2-(2-carboxy-4-methylthiazol-5-yl)ethyl phosphate + 4-amino-2-methyl-5-(diphosphooxymethyl)pyrimidine + 2 H(+) = thiamine phosphate + CO2 + diphosphate [RHEA:47848]
  4-methyl-5-(2-phosphooxyethyl)-thiazole + 4-amino-2-methyl-5-(diphosphooxymethyl)pyrimidine + H(+) = thiamine phosphate + diphosphate [RHEA:22328]
  4-amino-5-hydroxymethyl-2-methylpyrimidine + ATP = 4-amino-2-methyl-5-(phosphooxymethyl)pyrimidine + ADP + H(+) [RHEA:23096]
Step 1 of 1: thiamine phosphate synthase (EC 2.5.1.3); hydroxymethylpyrimidine kinase (EC 2.7.1.49). Genes: G4B88_026676 (A0A7J6F8Y9)
  2-(2-carboxy-4-methylthiazol-5-yl)ethyl phosphate + 4-amino-2-methyl-5-(diphosphooxymethyl)pyrimidine + 2 H(+) = thiamine phosphate + CO2 + diphosphate [RHEA:47848]
  2-[(2R,5Z)-2-carboxy-4-methylthiazol-5(2H)-ylidene]ethyl phosphate + 4-amino-2-methyl-5-(diphosphooxymethyl)pyrimidine + 2 H(+) = thiamine phosphate + CO2 + diphosphate [RHEA:47844]
  4-methyl-5-(2-phosphooxyethyl)-thiazole + 4-amino-2-methyl-5-(diphosphooxymethyl)pyrimidine + H(+) = thiamine phosphate + diphosphate [RHEA:22328]
  4-amino-5-hydroxymethyl-2-methylpyrimidine + ATP = 4-amino-2-methyl-5-(phosphooxymethyl)pyrimidine + ADP + H(+) [RHEA:23096]

Not placed at a step:
Other members. Genes: LOC115696655 (A0A803NQM0)

Pathway: thiamine diphosphate biosynthesis (cofactor biosynthesis) in Cannabis sativa.
